Path2Models BMID000000142314: Thiamine metabolism
Organism: Candidatus Methylomirabilis oxyfera
9 reactions and 10 genes.
The model assigns no subsystems; reactions are grouped by the KEGG pathway of their KEGG reaction, so a group may be only a fragment of its pathway. Arrows are two-way because the pipeline did not curate directions.

1. glycine oxidase, EC 1.4.3.19
   2-iminoacetate ⇌ glycine  (intracellular)
   Genes: DAMO_1161

2. L-cysteine:[ThiI] sulfurtransferase, EC 2.8.1.7
   L-cysteine zwitterion + [Enzyme]-cysteine ⇌ L-alanine zwitterion + [Enzyme]-S-sulfanylcysteine  (intracellular)
   Genes: DAMO_1607 or DAMO_2380 or DAMO_2957

3. R07461
   [Enzyme]-S-sulfanylcysteine + C15813 ⇌ C15814  (intracellular)
   Genes: DAMO_2787

4. ATP:4-amino-2-methyl-5-phosphomethylpyrimidine phosphotransferase, EC 2.7.4.7
   2-Methyl-4-amino-5-hydroxymethylpyrimidine diphosphate + ADP ⇌ ATP + 4-amino-2-methyl-5-phosphonatomethylpyrimidine(2-)  (intracellular)
   Genes: DAMO_0715

5. ATP:4-amino-5-hydroxymethyl-2-methylpyrimidine 5-phosphotransferase, EC 2.7.1.49
   H(+) + ADP + 4-amino-2-methyl-5-phosphonatomethylpyrimidine(2-) ⇌ ATP + 4-amino-5-hydroxymethyl-2-methylpyrimidine  (intracellular)
   Genes: DAMO_0715

6. R03472
   4-amino-5-hydroxymethyl-2-methylpyrimidine ⇌ 5-amino-1-(5-phosphonato-D-ribosyl)imidazol-3-ium  (intracellular)
   Genes: DAMO_1575

7. 2-methyl-4-amino-5-hydroxymethylpyrimidine-diphosphate:4-methyl-5-(2-phosphoethyl)-thiazole 2-methyl-4-aminopyridine-5-methenyltransferase, EC 2.5.1.3
   H(+) + 2-Methyl-4-amino-5-hydroxymethylpyrimidine diphosphate + 4-methyl-5-(2-phosphonatooxyethyl)thiazole(2-) ⇌ diphosphate(3-) + thiamine(1+) monophosphate(2-)  (intracellular)
   Genes: DAMO_1399 or DAMO_2564

8. ATP:thiamin-phosphate phosphotransferase, EC 2.7.4.16
   ATP + thiamine(1+) monophosphate(2-) ⇌ ADP + Thiamine diphosphate  (intracellular)
   Genes: DAMO_2184

9. Thiamin diphosphate phosphohydrolase, EC 3.6.1.15
   H2O + Thiamine diphosphate ⇌ H(+) + thiamine(1+) monophosphate(2-) + phosphate  (intracellular)
   Genes: DAMO_2184

Genes: DAMO_2184, DAMO_1161, DAMO_2787, DAMO_1607, DAMO_2380, DAMO_2957, DAMO_1575, DAMO_0715, DAMO_1399, DAMO_2564